Phagosome in Saccharomyces cerevisiae S288C
Subsystem of mitoYeastGEM (mitoYeast-GEM), a genome-scale metabolic model of Saccharomyces cerevisiae S288C. It holds 18 reactions and 17 genes.

1. phosphatidylinositol 3-kinase (1-16:0, 2-16:1), vacuolar membrane (r_2852), EC 2.7.1.137, 2.7.11.1
   1-phosphatidyl-1D-myo-inositol (1-16:0, 2-16:1) + ATP -> H+ + ADP + 1-phosphatidyl-1D-myo-inositol 3-phosphate (1-16:0, 2-16:1)  (vacuolar membrane)
   Genes: VPS15 [YBR097W] and VPS34 [YLR240W]

2. PI 3-P 5-kinase (1-16:0, 2-16:1), vacuolar membrane (r_2876), EC 2.7.1.150
   ATP + 1-phosphatidyl-1D-myo-inositol 3-phosphate (1-16:0, 2-16:1) -> H+ + ADP + 1-phosphatidyl-1D-myo-inositol 3,5-bisphosphate (1-16:0, 2-16:1)  (vacuolar membrane)
   Genes: FAB1 [YFR019W]

3. phosphatidylinositol 3-kinase (1-16:1, 2-16:1), vacuolar membrane (r_2853), EC 2.7.1.137, 2.7.11.1
   ATP + 1-phosphatidyl-1D-myo-inositol (1-16:1, 2-16:1) -> H+ + ADP + 1-phosphatidyl-1D-myo-inositol 3-phosphate (1-16:1, 2-16:1)  (vacuolar membrane)
   Genes: VPS15 [YBR097W] and VPS34 [YLR240W]

4. PI 3-P 5-kinase (1-16:1, 2-16:1), vacuolar membrane (r_2877), EC 2.7.1.150
   ATP + 1-phosphatidyl-1D-myo-inositol 3-phosphate (1-16:1, 2-16:1) -> H+ + ADP + 1-phosphatidyl-1D-myo-inositol 3,5-bisphosphate (1-16:1, 2-16:1)  (vacuolar membrane)
   Genes: FAB1 [YFR019W]

5. phosphatidylinositol 3-kinase (1-18:0, 2-16:1), vacuolar membrane (r_2854), EC 2.7.1.137, 2.7.11.1
   ATP + 1-phosphatidyl-1D-myo-inositol (1-18:0, 2-16:1) -> H+ + ADP + 1-phosphatidyl-1D-myo-inositol 3-phosphate (1-18:0, 2-16:1)  (vacuolar membrane)
   Genes: VPS15 [YBR097W] and VPS34 [YLR240W]

6. PI 3-P 5-kinase (1-18:0, 2-16:1), vacuolar membrane (r_2878), EC 2.7.1.150
   ATP + 1-phosphatidyl-1D-myo-inositol 3-phosphate (1-18:0, 2-16:1) -> H+ + ADP + 1-phosphatidyl-1D-myo-inositol 3,5-bisphosphate (1-18:0, 2-16:1)  (vacuolar membrane)
   Genes: FAB1 [YFR019W]

7. phosphatidylinositol 3-kinase (1-18:1, 2-16:1), vacuolar membrane (r_2855), EC 2.7.1.137, 2.7.11.1
   ATP + 1-phosphatidyl-1D-myo-inositol (1-18:1, 2-16:1) -> H+ + ADP + 1-phosphatidyl-1D-myo-inositol 3-phosphate (1-18:1, 2-16:1)  (vacuolar membrane)
   Genes: VPS15 [YBR097W] and VPS34 [YLR240W]

8. PI 3-P 5-kinase (1-18:1, 2-16:1), vacuolar membrane (r_2879), EC 2.7.1.150
   ATP + 1-phosphatidyl-1D-myo-inositol 3-phosphate (1-18:1, 2-16:1) -> H+ + ADP + 1-phosphatidyl-1D-myo-inositol 3,5-bisphosphate (1-18:1, 2-16:1)  (vacuolar membrane)
   Genes: FAB1 [YFR019W]

9. phosphatidylinositol 3-kinase (1-16:0, 2-18:1), vacuolar membrane (r_2856), EC 2.7.1.137, 2.7.11.1
   ATP + 1-phosphatidyl-1D-myo-inositol (1-16:0, 2-18:1) -> H+ + ADP + 1-phosphatidyl-1D-myo-inositol 3-phosphate (1-16:0, 2-18:1)  (vacuolar membrane)
   Genes: VPS15 [YBR097W] and VPS34 [YLR240W]

10. PI 3-P 5-kinase (1-16:0, 2-18:1), vacuolar membrane (r_2880), EC 2.7.1.150
   ATP + 1-phosphatidyl-1D-myo-inositol 3-phosphate (1-16:0, 2-18:1) -> H+ + ADP + 1-phosphatidyl-1D-myo-inositol 3,5-bisphosphate (1-16:0, 2-18:1)  (vacuolar membrane)
   Genes: FAB1 [YFR019W]

11. phosphatidylinositol 3-kinase (1-16:1, 2-18:1), vacuolar membrane (r_2857), EC 2.7.1.137, 2.7.11.1
   ATP + 1-phosphatidyl-1D-myo-inositol (1-16:1, 2-18:1) -> H+ + ADP + 1-phosphatidyl-1D-myo-inositol 3-phosphate (1-16:1, 2-18:1)  (vacuolar membrane)
   Genes: VPS15 [YBR097W] and VPS34 [YLR240W]

12. PI 3-P 5-kinase (1-16:1, 2-18:1), vacuolar membrane (r_2881), EC 2.7.1.150
   ATP + 1-phosphatidyl-1D-myo-inositol 3-phosphate (1-16:1, 2-18:1) -> H+ + ADP + 1-phosphatidyl-1D-myo-inositol 3,5-bisphosphate (1-16:1, 2-18:1)  (vacuolar membrane)
   Genes: FAB1 [YFR019W]

13. phosphatidylinositol 3-kinase (1-18:0, 2-18:1), vacuolar membrane (r_2858), EC 2.7.1.137, 2.7.11.1
   ATP + 1-phosphatidyl-1D-myo-inositol (1-18:0, 2-18:1) -> H+ + ADP + 1-phosphatidyl-1D-myo-inositol 3-phosphate (1-18:0, 2-18:1)  (vacuolar membrane)
   Genes: VPS15 [YBR097W] and VPS34 [YLR240W]

14. PI 3-P 5-kinase (1-18:0, 2-18:1), vacuolar membrane (r_2882), EC 2.7.1.150
   ATP + 1-phosphatidyl-1D-myo-inositol 3-phosphate (1-18:0, 2-18:1) -> H+ + ADP + 1-phosphatidyl-1D-myo-inositol 3,5-bisphosphate (1-18:0, 2-18:1)  (vacuolar membrane)
   Genes: FAB1 [YFR019W]

15. phosphatidylinositol 3-kinase (1-18:1, 2-18:1), vacuolar membrane (r_2859), EC 2.7.1.137, 2.7.11.1
   ATP + 1-phosphatidyl-1D-myo-inositol (1-18:1, 2-18:1) -> H+ + ADP + 1-phosphatidyl-1D-myo-inositol 3-phosphate (1-18:1, 2-18:1)  (vacuolar membrane)
   Genes: VPS15 [YBR097W] and VPS34 [YLR240W]

16. PI 3-P 5-kinase (1-18:1, 2-18:1), vacuolar membrane (r_2883), EC 2.7.1.150
   ATP + 1-phosphatidyl-1D-myo-inositol 3-phosphate (1-18:1, 2-18:1) -> H+ + ADP + 1-phosphatidyl-1D-myo-inositol 3,5-bisphosphate (1-18:1, 2-18:1)  (vacuolar membrane)
   Genes: FAB1 [YFR019W]

17. V-ATPase, Golgi (r_1085), EC 3.1.-.-, 3.6.3.14
   ATP [cytoplasm] + H+ [cytoplasm] + H2O [cytoplasm] -> ADP [cytoplasm] + 2 H+ [Golgi] + phosphate [cytoplasm]
   Genes: VMA2 [YBR127C] and VMA1 [YDL185W] and VMA3 [YEL027W] and VMA8 [YEL051W] and VMA7 [YGR020C] and VMA16 [YHR026W] and VMA10 [YHR039C-A] and VMA5 [YKL080W] and VMA6 [YLR447C] and STV1 [YMR054W] and VMA4 [YOR332W] and VMA11 [YPL234C] and VMA13 [YPR036W]
   MetaNetX MNXR96133

18. V-ATPase, vacuole (r_1086), EC 3.1.-.-, 3.6.3.14
   ATP [cytoplasm] + H+ [cytoplasm] + H2O [cytoplasm] -> ADP [cytoplasm] + 2 H+ [vacuole] + phosphate [cytoplasm]
   Genes: VMA2 [YBR127C] and VMA1 [YDL185W] and VMA3 [YEL027W] and VMA8 [YEL051W] and VMA7 [YGR020C] and VMA16 [YHR026W] and VMA10 [YHR039C-A] and VMA5 [YKL080W] and VMA6 [YLR447C] and VPH1 [YOR270C] and VMA4 [YOR332W] and VMA11 [YPL234C] and VMA13 [YPR036W]
   MetaNetX MNXR96133

Genes: VPS15, VPS34, FAB1, VMA2, VMA1, VMA3, VMA8, VMA7, VMA16, VMA10, VMA5, VMA6, STV1, VMA4, VMA11, VMA13, VPH1